One subsystem of EMBL GEMs Corynebacterium marinum DSM 44953, a genome-scale metabolic model of Corynebacterium marinum DSM 44953: 103 reactions and 94 genes.
The model file names no subsystems; reactions are grouped by the subsystem or pathway that their identifiers have in BiGG, VMH, KEGG or MetaCyc, so a group may be only a fragment of its pathway.

reaction | equation | compartment | EC | gene rule | PMID
4-aminobenzoate synthase | 4-amino-4-deoxychorismate -> 4-Aminobenzoate + H+ + Pyruvate | cytosol | 4.1.3.38 | WP_042622069.1 or WP_084603082.1 | -
Dihydropteroate synthase | 4-Aminobenzoate + 6-hydroxymethyl-dihydropterin pyrophosphate -> Dihydropteroate + Diphosphate | cytosol | 2.5.1.15 | WP_042621144.1 or WP_042622132.1 | -
Dihydrofolate synthase | ATP + Dihydropteroate + L-Glutamate -> ADP + 7,8-Dihydrofolate + H+ + Phosphate | cytosol | 6.3.2.17 | WP_042621928.1 | -
Dihydrofolate reductase | 7,8-Dihydrofolate + H+ + NADPH <-> NADP+ + 5,6,7,8-Tetrahydrofolate | cytosol | 1.5.1.3 | WP_042622476.1 | -
1-deoxy-D-xylulose 5-phosphate synthase | Glyceraldehyde 3-phosphate + H+ + Pyruvate -> CO2 + 1-deoxy-D-xylulose 5-phosphate | cytosol | 2.2.1.7 | WP_042621565.1 | -
1-deoxy-D-xylulose reductoisomerase | 1-deoxy-D-xylulose 5-phosphate + H+ + NADPH -> 2-C-methyl-D-erythritol 4-phosphate + NADP+ | cytosol | 1.1.1.267 | WP_042621663.1 | -
2-C-methyl-D-erythritol 4-phosphate cytidylyltransferase | 2-C-methyl-D-erythritol 4-phosphate + CTP + H+ -> 4-(cytidine 5'-diphospho)-2-C-methyl-D-erythritol + Diphosphate | cytosol | 2.7.7.60 | WP_084602986.1 | -
4-(cytidine 5'-diphospho)-2-C-methyl-D-erythritol kinase | 4-(cytidine 5'-diphospho)-2-C-methyl-D-erythritol + ATP -> 2-phospho-4-(cytidine 5'-diphospho)-2-C-methyl-D-erythritol + ADP + H+ | cytosol | 2.7.1.148 | WP_042620991.1 | -
2-C-methyl-D-erythritol 2,4-cyclodiphosphate synthase | 2-phospho-4-(cytidine 5'-diphospho)-2-C-methyl-D-erythritol -> 2-C-methyl-D-erythritol 2,4-cyclodiphosphate + CMP | cytosol | 4.6.1.12 | WP_042622111.1 | -
2C-methyl-D-erythritol 2,4 cyclodiphosphate dehydratase | 2-C-methyl-D-erythritol 2,4-cyclodiphosphate + NADH -> 1-hydroxy-2-methyl-2-(E)-butenyl 4-diphosphate + H2O + NAD+ | cytosol | - | WP_042621661.1 | -
1-hydroxy-2-methyl-2-(E)-butenyl 4-diphosphate reductase (dmpp) | H+ + 1-hydroxy-2-methyl-2-(E)-butenyl 4-diphosphate + NADH -> Dimethylallyl diphosphate + H2O + NAD+ | cytosol | 1.17.1.2 | WP_042621059.1 or WP_042621326.1 | -
Dimethylallyltranstransferase | Dimethylallyl diphosphate + Isopentenyl diphosphate -> Geranyl diphosphate + Diphosphate | cytosol | 2.5.1.1 | WP_042620683.1 or WP_042621772.1 or WP_052491021.1 | -
Geranyltranstransferase | Geranyl diphosphate + Isopentenyl diphosphate -> Farnesyl diphosphate + Diphosphate | cytosol | 2.5.1.10 | WP_042620683.1 or WP_042621772.1 or WP_042622496.1 or WP_052491021.1 | -
Octaprenyl pyrophosphate synthase | Farnesyl diphosphate + 5 Isopentenyl diphosphate -> All-trans-Octaprenyl diphosphate + 5 Diphosphate | cytosol | 2.5.1.90 | WP_042620683.1 or WP_052491021.1 | -
1,4-dihydroxy-2-naphthoate octaprenyltransferase | 1,4-Dihydroxy-2-naphthoate + All-trans-Octaprenyl diphosphate -> 2-Demethylmenaquinone 8 + CO2 + H+ + Diphosphate | cytosol | - | WP_042622434.1 | -
S-adenosylmethione:2-demethylmenaquinone methyltransferase | 2-Demethylmenaquinone 8 + S-Adenosyl-L-methionine -> S-Adenosyl-L-homocysteine + H+ + Menaquinone 8 | cytosol | - | WP_042621003.1 or WP_042621325.1 | -
Isopentenyl-diphosphate D-isomerase | Isopentenyl diphosphate <-> Dimethylallyl diphosphate | cytosol | 5.3.3.2 | WP_042621882.1 | -
1-hydroxy-2-methyl-2-(E)-butenyl 4-diphosphate reductase (ipdp) | H+ + 1-hydroxy-2-methyl-2-(E)-butenyl 4-diphosphate + NADH -> H2O + Isopentenyl diphosphate + NAD+ | cytosol | 1.17.1.2 | WP_042621059.1 or WP_042621326.1 | -
Thiazole phosphate synthesis | ATP + L-Cysteine + 1-deoxy-D-xylulose 5-phosphate + L-Tyrosine -> 4-Methyl-5-(2-phosphoethyl)-thiazole + L-Alanine + AMP + CO2 + H+ + H2O + Diphosphate + 4-Hydroxy-benzyl alcohol | cytosol | - | WP_042621681.1 or WP_042621683.1 | -
Thiamine-phosphate diphosphorylase | 2-Methyl-4-amino-5-hydroxymethylpyrimidine diphosphate + 4-Methyl-5-(2-phosphoethyl)-thiazole + H+ -> Diphosphate + Thiamin monophosphate | cytosol | 2.5.1.3 | WP_042621680.1 | -
Thiamine-phosphate kinase | ATP + Thiamin monophosphate -> ADP + Thiamine diphosphate | cytosol | 2.7.4.16 | WP_042622544.1 | -
2-oxoglutarate decarboxylase | 2-Oxoglutarate + H+ + Thiamine diphosphate -> CO2 + Succinate semialdehyde-thiamin diphosphate anion | cytosol | 4.1.1.71 | WP_042620680.1 | -
2-succinyl-6-hydroxy-2,4-cyclohexadiene 1-carboxylate synthase | Isochorismate + Succinate semialdehyde-thiamin diphosphate anion -> 2-Succinyl-6-hydroxy-2,4-cyclohexadiene-1-carboxylate + Pyruvate + Thiamine diphosphate | cytosol | - | WP_042620680.1 | -
O-succinylbenzoate-CoA synthase | 2-Succinyl-6-hydroxy-2,4-cyclohexadiene-1-carboxylate -> H2O + O-Succinylbenzoate | cytosol | 4.2.1.113 | WP_042620679.1 | -
O-succinylbenzoate-CoA ligase | ATP + CoA + O-Succinylbenzoate -> AMP + Diphosphate + O-Succinylbenzoyl-CoA | cytosol | 6.2.1.26 | WP_042620675.1 or WP_084602698.1 | -
Naphthoate synthase | O-Succinylbenzoyl-CoA -> CoA + 1,4-Dihydroxy-2-naphthoate | cytosol | 4.1.3.36 | WP_042620677.1 | -
Thiamin pyrophosphatase | H2O + Thiamine diphosphate -> H+ + Phosphate + Thiamin monophosphate | cytosol | 3.6.1.15 | WP_042622369.1 | -
Aspartate 1-decarboxylase | L-Aspartate + H+ -> Beta-Alanine + CO2 | cytosol | 4.1.1.15 | WP_042620704.1 | -
Pantothenate synthase | Beta-Alanine + ATP + (R)-Pantoate -> AMP + H+ + (R)-Pantothenate + Diphosphate | cytosol | 6.3.2.1 | WP_042620518.1 | -
Pantothenate kinase | ATP + (R)-Pantothenate -> D-4'-Phosphopantothenate + ADP + H+ | cytosol | 2.7.1.33 | WP_042622497.1 | -
Phosphopantothenate-cysteine ligase | D-4'-Phosphopantothenate + CTP + L-Cysteine -> N-((R)-4-Phosphopantothenoyl)-L-cysteine + CMP + H+ + Diphosphate | cytosol | 6.3.2.5 | WP_042621500.1 | -
Phosphopantothenoylcysteine decarboxylase | N-((R)-4-Phosphopantothenoyl)-L-cysteine + H+ -> CO2 + Pantetheine 4'-phosphate | cytosol | 4.1.1.36 | WP_042621500.1 | -
Pantetheine-phosphate adenylyltransferase | ATP + H+ + Pantetheine 4'-phosphate -> Dephospho-CoA + Diphosphate | cytosol | 2.7.7.3 | WP_042621315.1 | -
Dephospho-CoA kinase | ATP + Dephospho-CoA -> ADP + CoA + H+ | cytosol | 2.7.1.24 | WP_042621328.1 | -
L-aspartate oxidase | L-Aspartate + Fumarate -> H+ + Iminoaspartate + Succinate | cytosol | 1.5.99 | WP_084602717.1 | -
Quinolinate synthase | Dihydroxyacetone phosphate + Iminoaspartate -> 2 H2O + Phosphate + Quinolinate | cytosol | 2.5.1.72 | WP_042622491.1 | -
Nicotinate-nucleotide diphosphorylase (carboxylating) | 2 H+ + 5-Phospho-alpha-D-ribose 1-diphosphate + Quinolinate -> CO2 + Nicotinate D-ribonucleotide + Diphosphate | cytosol | 2.4.2.19 | WP_042621721.1 | -
Biotin synthase (ala-L producing) | L-Cysteine + Dethiobiotin -> L-Alanine + Biotin + 2 H+ | cytosol | - | WP_042620483.1 | -
Biotin synthase | Dethiobiotin + 2 Sulfur <-> Biotin + Hydrogen sulfide | cytosol | 2.8.1.6 | WP_042620483.1 | -
3,4-Dihydroxy-2-butanone-4-phosphate synthase | D-Ribulose 5-phosphate -> 3,4-dihydroxy-2-butanone 4-phosphate + Formate + H+ | cytosol | 4.1.99.12 | - | -
Riboflavin synthase | 4-(1-D-Ribitylamino)-5-aminouracil + 3,4-dihydroxy-2-butanone 4-phosphate -> 6,7-Dimethyl-8-(1-D-ribityl)lumazine + 2 H2O + Phosphate | cytosol | 2.5.1.78 | WP_042621489.1 and WP_042621491.1 | -
Riboflavin synthase | 2 6,7-Dimethyl-8-(1-D-ribityl)lumazine -> 4-(1-D-Ribitylamino)-5-aminouracil + Riboflavin | cytosol | 2.5.1.9 | WP_042621489.1 and WP_042621491.1 | -
Riboflavin kinase | ATP + Riboflavin -> ADP + FMN + H+ | cytosol | 2.7.1.26 | WP_042621441.1 or WP_042621634.1 | -
FMN adenylyltransferase | ATP + FMN + H+ -> FAD + Diphosphate | cytosol | 2.7.7.2 | WP_042621634.1 | -
FMN reductase | FMN + H+ + NADH -> Reduced FMN + NAD+ | cytosol | 1.5.1.42 | WP_042621074.1 or WP_042621525.1 or WP_042622193.1 or WP_084602892.1 | -
FMN reductase | FMN + H+ + NADPH -> Reduced FMN + NADP+ | cytosol | 1.5.1.39 | WP_042621525.1 or WP_042622193.1 or WP_084602892.1 | -
Erythrose 4-phosphate dehydrogenase | D-Erythrose 4-phosphate + H2O + NAD+ <-> 4-Phospho-D-erythronate + 2 H+ + NADH | cytosol | 1.2.1.72 | - | -
Erythronate 4-phosphate (4per) dehydrogenase | 4-Phospho-D-erythronate + NAD+ <-> H+ + NADH + 2-Oxo-3-hydroxy-4-phosphobutanoate | cytosol | 1.1.1.290 | - | -
O-Phospho-4-hydroxy-L-threonine:2-oxoglutarate aminotransferase | L-Glutamate + 2-Oxo-3-hydroxy-4-phosphobutanoate <-> 2-Oxoglutarate + O-Phospho-4-hydroxy-L-threonine | cytosol | 2.6.1.52 | WP_042622475.1 | -
4-Hydroxy-L-threonine synthase | H2O + O-Phospho-4-hydroxy-L-threonine -> 4-Hydroxy-L-threonine + Phosphate | cytosol | 4.2.3.1 | WP_042622647.1 | -
4-Hydroxy-L-threonine kinase | 4-Hydroxy-L-threonine + ATP -> ADP + H+ + O-Phospho-4-hydroxy-L-threonine | cytosol | 2.7.1 | - | -
FAD reductase | FAD + H+ + NADH -> FADH2 + NAD+ | cytosol | 1.5.1.45 | WP_042622193.1 | -
Fe(III) reduction | FADH2 + 2 Fe3+ -> FAD + 2 Fe2+ + 2 H+ | cytosol | - | WP_042622193.1 | -
Ferrochelatase | Fe2+ + Protoporphyrin -> 2 H+ + Protoheme | cytosol | 4.99.1.1 | WP_042621452.1 | -
Sirohydrochlorin ferrochelatase | Fe2+ + Sirohydrochlorin -> 3 H+ + Siroheme | cytosol | 4.99.1.4 | WP_052491128.1 | -
GDP diphosphokinase | ATP + GDP -> AMP + H+ + Guanosine 3',5'-bis(diphosphate) | cytosol | 2.7.6.5 | WP_042621298.1 | -
Guanosine-3',5'-bis(diphosphate) 3'-diphosphatase | H2O + Guanosine 3',5'-bis(diphosphate) -> GDP + Diphosphate | cytosol | 3.1.7.2 | WP_042621028.1 or WP_042621298.1 | -
Glutathione oxidoreductase | Oxidized glutathione + H+ + NADPH <-> 2 Reduced glutathione + NADP+ | cytosol | 1.8.1.7 | WP_042621658.1 | -
GTP cyclohydrolase I | GTP + H2O -> 2-Amino-4-hydroxy-6-(erythro-1,2,3-trihydroxypropyl)dihydropteridine triphosphate + Formate + H+ | cytosol | 3.5.4.16 | WP_042622133.1 | -
Dihydroneopterin triphosphate pyrophosphatase | 2-Amino-4-hydroxy-6-(erythro-1,2,3-trihydroxypropyl)dihydropteridine triphosphate + H2O -> Dihydroneopterin monophosphate + H+ + Diphosphate | cytosol | 3.6.1.67 | WP_042620688.1 or WP_042621178.1 or WP_042621306.1 or WP_042622484.1 or WP_042622823.1 or WP_042622837.1 | -
Dihydroneopterin monophosphate dephosphorylase | Dihydroneopterin monophosphate + H2O -> Dihydroneopterin + Phosphate | cytosol | 3.6.1.- | WP_042620688.1 or WP_042622127.1 or WP_042622484.1 or WP_042622823.1 or WP_042622837.1 | -
Dihydroneopterin aldolase reversible | Dihydroneopterin <-> 6-hydroxymethyl dihydropterin + Glycolaldehyde | cytosol | 4.1.2.25 | WP_042622734.1 | -
6-hydroxymethyl-dihydropterin pyrophosphokinase | 6-hydroxymethyl dihydropterin + ATP -> 6-hydroxymethyl-dihydropterin pyrophosphate + AMP + H+ | cytosol | 2.7.6.3 | - | -
GTP cyclohydrolase II (25drapp) | GTP + 3 H2O -> 2,5-Diamino-6-(ribosylamino)-4-(3H)-pyrimidinone 5'-phosphate + Formate + 2 H+ + Diphosphate | cytosol | 3.5.4.25 | - | -
Diaminohydroxyphosphoribosylaminopryrimidine deaminase (25drapp) | 2,5-Diamino-6-(ribosylamino)-4-(3H)-pyrimidinone 5'-phosphate + H+ + H2O -> 5-Amino-6-(5'-phosphoribosylamino)uracil + Ammonium | cytosol | 3.5.4.26 | WP_042621492.1 | -
5-amino-6-(5-phosphoribosylamino)uracil reductase | 5-Amino-6-(5'-phosphoribosylamino)uracil + H+ + NADPH -> 5-Amino-6-(5'-phosphoribitylamino)uracil + NADP+ | cytosol | 1.1.1.193 | WP_042621561.1 | -
Pyrimidine phosphatase | 5-Amino-6-(5'-phosphoribitylamino)uracil + H2O -> 4-(1-D-Ribitylamino)-5-aminouracil + Phosphate | cytosol | 3.1.3.- | - | -
GTP diphosphokinase | ATP + GTP -> AMP + Guanosine 3'-diphosphate 5'-triphosphate + H+ | cytosol | 2.7.6.5 | WP_042621534.1 or WP_042621729.1 | -
Guanosine 3'-diphosphate 5'-triphosphate 3'-diphosphatase | Guanosine 3'-diphosphate 5'-triphosphate + H2O -> GTP + Diphosphate | cytosol | 3.1.7.2 | WP_042621028.1 or WP_042621298.1 | -
Hydroxymethylpyrimidine kinase (ATP) | 4-Amino-5-hydroxymethyl-2-methylpyrimidine + ATP -> 4-Amino-2-methyl-5-phosphomethylpyrimidine + ADP + H+ | cytosol | 2.7.1.49 | WP_042621867.1 or WP_084603078.1 | -
Phosphomethylpyrimidine kinase | 4-Amino-2-methyl-5-phosphomethylpyrimidine + ATP -> 2-Methyl-4-amino-5-hydroxymethylpyrimidine diphosphate + ADP | cytosol | 2.7.4.7 | WP_084603078.1 | -
2-Methyl-4-amino-5-hydroxymethylpyrimidine diphosphatase | 2-Methyl-4-amino-5-hydroxymethylpyrimidine diphosphate + H2O -> 4-Amino-2-methyl-5-phosphomethylpyrimidine + H+ + Phosphate | cytosol | - | WP_042622369.1 | -
Isochorismate synthase | Chorismate <-> Isochorismate | cytosol | 5.4.4.2 | WP_042621293.1 | -
Isochorismatase | H2O + Isochorismate -> 2,3-Dihydro-2,3-dihydroxybenzoate + Pyruvate | cytosol | 3.3.2.1 | - | -
2,3-dihydro-2,3-dihydroxybenzoate dehydrogenase | 2,3-Dihydro-2,3-dihydroxybenzoate + NAD+ <-> 2,3-Dihydroxybenzoate + H+ + NADH | cytosol | 1.3.1.28 | WP_042621316.1 | -
2,3-dihydroxybenzoate adenylate synthase | 2,3-Dihydroxybenzoate + ATP + H+ -> (2,3-Dihydroxybenzoyl)adenylate + Diphosphate | cytosol | 2.7.7.58 | - | -
Enterochelin synthase | 3 (2,3-Dihydroxybenzoyl)adenylate + 3 L-seryl-AMP -> 6 AMP + Enterochelin + 6 H+ | cytosol | - | - | -
3-methyl-2-oxobutanoate hydroxymethyltransferase | 3-Methyl-2-oxobutanoate + H2O + 5,10-Methylenetetrahydrofolate -> 2-Dehydropantoate + 5,6,7,8-Tetrahydrofolate | cytosol | 2.1.2.11 | WP_042620519.1 | -
2-dehydropantoate 2-reductase | 2-Dehydropantoate + H+ + NADPH -> NADP+ + (R)-Pantoate | cytosol | 1.1.1.169 | WP_042621116.1 | -
NAD diphosphatase | H2O + NAD+ -> AMP + 2 H+ + NMN | cytosol | 3.6.1.9 | WP_042620877.1 or WP_042621257.1 | -
NAD kinase | ATP + NAD+ -> ADP + H+ + NADP+ | cytosol | 2.7.1.23 | WP_042621361.1 | -
NAD synthase (nh3) | ATP + Deamino-NAD+ + Ammonium -> AMP + H+ + NAD+ + Diphosphate | cytosol | 6.3.1.5 | WP_042622039.1 | -
Nicotinamidase | H2O + Nicotinamide -> Nicotinate + Ammonium | cytosol | 3.5.1.19 | WP_042622009.1 | -
Nicotinic acid mononucleotide pyrophosphorylase | ATP + H2O + Nicotinate + 5-Phospho-alpha-D-ribose 1-diphosphate -> ADP + Nicotinate D-ribonucleotide + Phosphate + Diphosphate | cytosol | 6.3.4.21 | WP_042622716.1 | -
(L-seryl)adenylate synthase | ATP + H+ + L-Serine <-> Diphosphate + L-seryl-AMP | cytosol | - | WP_084602990.1 | -
Coproporphyrinogen oxidase (O2 required) | Coproporphyrinogen III + 2 H+ + O2 -> 2 CO2 + 2 H2O + Protoporphyrinogen IX | cytosol | 1.3.3.3 | WP_042621875.1 | -
Protoporphyrinogen oxidase (aerobic) | 1.5 O2 + Protoporphyrinogen IX -> 3 H2O + Protoporphyrin | cytosol | 1.3.3.4 | WP_042620664.1 or WP_042621076.1 | -
Glutamate-1-semialdehyde aminotransferase | L-Glutamate 1-semialdehyde <-> 5-Amino-4-oxopentanoate | cytosol | 5.4.3.8 | WP_042622432.1 | -
Porphobilinogen synthase | 2 5-Amino-4-oxopentanoate -> H+ + 2 H2O + Porphobilinogen | cytosol | 4.2.1.24 | WP_084602704.1 | -
Hydroxymethylbilane synthase | H2O + 4 Porphobilinogen -> Hydroxymethylbilane + 4 Ammonium | cytosol | 4.3.1.8 | WP_042620658.1 | -
Uroporphyrinogen-III synthase | Hydroxymethylbilane -> H2O + Uroporphyrinogen III | cytosol | 4.2.1.75 | WP_042620660.1 | -
Uroporphyrinogen methyltransferase | 2 S-Adenosyl-L-methionine + Uroporphyrinogen III -> 2 S-Adenosyl-L-homocysteine + Dihydrosirohydrochlorin + H+ | cytosol | 2.1.1.107 | WP_052491128.1 | -
Sirohydrochlorin dehydrogenase (NAD) | Dihydrosirohydrochlorin + NAD+ -> H+ + NADH + Sirohydrochlorin | cytosol | 1.3.1.76 | WP_052491128.1 | -
SHCHD3 | Dihydrosirohydrochlorin + NAD+ -> H+ + NADH + Sirohydrochlorin 2 | cytosol | - | WP_052491128.1 | -
Uroporphyrinogen decarboxylase (uroporphyrinogen III) | 4 H+ + Uroporphyrinogen III -> 4 CO2 + Coproporphyrinogen III | cytosol | 4.1.1.37 | WP_042620663.1 | -
Glutamyl-tRNA reductase | L-Glutamyl-tRNA(Glu) + H+ + NADPH -> L-Glutamate 1-semialdehyde + NADP+ + TRNA (Glu) | cytosol | 1.2.1.70 | WP_042622428.1 | -
Glutamyl-tRNA synthetase | ATP + L-Glutamate + TRNA (Glu) -> AMP + L-Glutamyl-tRNA(Glu) + Diphosphate | cytosol | 6.1.1.24 | WP_042620572.1 | -
Hypothetical enyme | H2O + Pyridoxamine 5'-phosphate -> Phosphate + Pyridoxamine | cytosol | 3.1.3.74 | - | -
Pyridoxamine kinase | ATP + Pyridoxamine -> ADP + H+ + Pyridoxamine 5'-phosphate | cytosol | 2.7.1.35 | WP_042621867.1 | -
Pyridoxine 5-phosphate phosphatase | H2O + Pyridoxine 5'-phosphate -> Phosphate + Pyridoxine | cytosol | 3.1.3.74 | WP_042621867.1 | -
Pyridoxine kinase | ATP + Pyridoxine -> ADP + H+ + Pyridoxine 5'-phosphate | cytosol | 2.7.1.35 | WP_042621867.1 | -
Pyridoxal kinase | ATP + Pyridoxal -> ADP + H+ + Pyridoxal 5'-phosphate | cytosol | 2.7.1.35 | WP_042621867.1 | -
Pyridoxal 5-phosphate phosphatase | H2O + Pyridoxal 5'-phosphate -> Phosphate + Pyridoxal | cytosol | 3.1.3.74 | WP_042621867.1 or WP_042622254.1 | -

Genes: WP_042622369.1, WP_042622647.1, WP_042622069.1, WP_084603082.1, WP_042621003.1, WP_042621325.1, WP_042621561.1, WP_042620704.1, WP_084602717.1, WP_042620483.1, WP_042620991.1, WP_042621875.1, WP_042621316.1, WP_042622476.1, WP_042621928.1, WP_042622434.1, WP_042622734.1, WP_042621492.1, WP_042621144.1, WP_042622132.1, WP_042620683.1, WP_042621772.1, WP_052491021.1, WP_042621059.1, WP_042621326.1, WP_042620688.1, WP_042622127.1, WP_042622484.1, WP_042622823.1, WP_042622837.1, WP_042621178.1, WP_042621306.1, WP_042621328.1, WP_042621116.1, WP_042621663.1, WP_042621565.1, WP_042622193.1, WP_042621452.1, WP_042621634.1, WP_042621074.1, WP_042621525.1, WP_084602892.1, WP_042622432.1, WP_042621298.1, WP_042621028.1, WP_042622428.1, WP_042620572.1, WP_042622496.1, WP_042621658.1, WP_042622133.1, WP_042621534.1, WP_042621729.1, WP_042620658.1, WP_042621867.1, WP_084603078.1, WP_042621293.1, WP_042621882.1, WP_042621661.1, WP_042622111.1, WP_084602986.1, WP_042620519.1, WP_042620877.1, WP_042621257.1, WP_042621361.1, WP_042622039.1, WP_042622716.1, WP_042622009.1, WP_042621721.1, WP_042620677.1, WP_042622475.1, WP_042620680.1, WP_042620518.1, WP_042622497.1, WP_084602704.1, WP_042621500.1, WP_042620664.1, WP_042621076.1, WP_042621315.1, WP_042622254.1, WP_042622491.1, WP_042621441.1, WP_042621489.1, WP_042621491.1, WP_084602990.1, WP_052491128.1, WP_042620675.1, WP_084602698.1, WP_042620679.1, WP_042621681.1, WP_042621683.1, WP_042622544.1, WP_042621680.1, WP_042620660.1, WP_042620663.1

Subsystem: Cofactor and Prosthetic Group Biosynthesis